A KEGG organism pathway
Organism: Prescottella equi (Prokaryotes > Bacteria > Actinomycetota > Prescottella)
Genes are placed on KEGG's reference pathway by orthology. The organism may not use every step.

Reactions:
L-Tyrosine => L-Tyrosyl-tRNA(Tyr). ATP + L-Tyrosine + tRNA(Tyr) <=> AMP + Diphosphate + L-Tyrosyl-tRNA(Tyr) (R02918, EC 6.1.1.1). Catalysed by tyrosyl-tRNA synthetase: tyrS (REQ_24760).
L-Alanine => L-Alanyl-tRNA. ATP + L-Alanine + tRNA(Ala) <=> AMP + Diphosphate + L-Alanyl-tRNA (R03038, EC 6.1.1.7). Catalysed by alanyl-tRNA synthetase: alaS (REQ_21510).
L-Arginine => L-Arginyl-tRNA(Arg). ATP + L-Arginine + tRNA(Arg) <=> AMP + Diphosphate + L-Arginyl-tRNA(Arg) (R03646, EC 6.1.1.19). Catalysed by arginyl-tRNA synthetase: argS (REQ_17420).
L-Asparaginyl-tRNA(Asn) => L-Aspartyl-tRNA(Asn). L-Asparaginyl-tRNA(Asn) + L-Glutamate + Orthophosphate + ADP <=> L-Aspartyl-tRNA(Asn) + L-Glutamine + ATP + H2O (R04212, EC 6.3.5.6). Catalysed by aspartyl-tRNA(Asn)/glutamyl-tRNA(Gln) amidotransferase subunit A: REQ_02950, REQ_03760, REQ_11480, gatA (REQ_31620); aspartyl-tRNA(Asn)/glutamyl-tRNA(Gln) amidotransferase subunit B: gatB (REQ_31550); aspartyl-tRNA(Asn)/glutamyl-tRNA(Gln) amidotransferase subunit C: gatC (REQ_31630).
L-Cysteine => L-Cysteinyl-tRNA(Cys). ATP + L-Cysteine + tRNA(Cys) <=> AMP + Diphosphate + L-Cysteinyl-tRNA(Cys) (R03650, EC 6.1.1.16). Catalysed by cysteinyl-tRNA synthetase: cysS (REQ_06330).
Glutaminyl-tRNA => L-Glutamyl-tRNA(Gln). Glutaminyl-tRNA + L-Glutamate + Orthophosphate + ADP <=> L-Glutamyl-tRNA(Gln) + L-Glutamine + ATP + H2O (R03905, EC 6.3.5.7). Catalysed by aspartyl-tRNA(Asn)/glutamyl-tRNA(Gln) amidotransferase subunit A: REQ_02950, REQ_03760, REQ_11480, gatA; aspartyl-tRNA(Asn)/glutamyl-tRNA(Gln) amidotransferase subunit B: gatB; aspartyl-tRNA(Asn)/glutamyl-tRNA(Gln) amidotransferase subunit C: gatC.
Glycine => Glycyl-tRNA(Gly). ATP + Glycine + tRNA(Gly) <=> AMP + Diphosphate + Glycyl-tRNA(Gly) (R03654, EC 6.1.1.14). Catalysed by glycyl-tRNA synthetase: glyS (REQ_29110).
L-Histidine => L-Histidyl-tRNA(His). ATP + L-Histidine + tRNA(His) <=> AMP + Diphosphate + L-Histidyl-tRNA(His) (R03655, EC 6.1.1.21). Catalysed by histidyl-tRNA synthetase: hisS (REQ_20980).
L-Isoleucine => L-Isoleucyl-tRNA(Ile). ATP + L-Isoleucine + tRNA(Ile) <=> AMP + Diphosphate + L-Isoleucyl-tRNA(Ile) (R03656, EC 6.1.1.5). Catalysed by isoleucyl-tRNA synthetase: ileS (REQ_27680).
L-Leucine => L-Leucyl-tRNA. ATP + L-Leucine + tRNA(Leu) <=> AMP + Diphosphate + L-Leucyl-tRNA (R03657, EC 6.1.1.4). Catalysed by leucyl-tRNA synthetase: leuS (REQ_47050).
L-Lysine => L-Lysyl-tRNA. ATP + L-Lysine + tRNA(Lys) <=> AMP + Diphosphate + L-Lysyl-tRNA (R03658, EC 6.1.1.6). Catalysed by lysyl-tRNA synthetase, class II: lysS (REQ_00590), lysS (REQ_05970).
L-Methionine => L-Methionyl-tRNA. ATP + L-Methionine + tRNA(Met) <=> AMP + Diphosphate + L-Methionyl-tRNA (R03659, EC 6.1.1.10). Catalysed by methionyl-tRNA synthetase: metG (REQ_12000).
L-Methionyl-tRNA + 10-Formyltetrahydrofolate <=> Tetrahydrofolate + N-Formylmethionyl-tRNA (R03940, EC 2.1.2.9). Catalysed by methionyl-tRNA formyltransferase: REQ_07610, REQ_21810.
L-Phenylalanine => L-Phenylalanyl-tRNA(Phe). ATP + L-Phenylalanine + tRNA(Phe) <=> AMP + Diphosphate + L-Phenylalanyl-tRNA(Phe) (R03660, EC 6.1.1.20). Catalysed by phenylalanyl-tRNA synthetase alpha chain: pheS (REQ_24930); phenylalanyl-tRNA synthetase beta chain: pheT (REQ_24920).
L-Proline => L-Prolyl-tRNA(Pro). ATP + L-Proline + tRNA(Pro) <=> AMP + Diphosphate + L-Prolyl-tRNA(Pro) (R03661, EC 6.1.1.15). Catalysed by prolyl-tRNA synthetase: proS (REQ_18830).
L-Serine => L-Seryl-tRNA(Ser). ATP + L-Serine + tRNA(Ser) <=> AMP + Diphosphate + L-Seryl-tRNA(Ser) (R03662, EC 6.1.1.11). Catalysed by seryl-tRNA synthetase: serS (REQ_01800).
L-Threonine => L-Threonyl-tRNA(Thr). ATP + L-Threonine + tRNA(Thr) <=> AMP + Diphosphate + L-Threonyl-tRNA(Thr) (R03663, EC 6.1.1.3). Catalysed by threonyl-tRNA synthetase: thrS (REQ_20750).
L-Tryptophan => L-Tryptophanyl-tRNA(Trp). ATP + L-Tryptophan + tRNA(Trp) <=> AMP + Diphosphate + L-Tryptophanyl-tRNA(Trp) (R03664, EC 6.1.1.2). Catalysed by tryptophanyl-tRNA synthetase: trpS (REQ_34370).
L-Valine => L-Valyl-tRNA(Val). ATP + L-Valine + tRNA(Val) <=> AMP + Diphosphate + L-Valyl-tRNA(Val) (R03665, EC 6.1.1.9). Catalysed by valyl-tRNA synthetase: valS (REQ_29900).
L-Aspartate => L-Aspartyl-tRNA(Asp). tRNA(Asp) + L-Aspartate + ATP <=> L-Aspartyl-tRNA(Asp) + Diphosphate + AMP (R05577, EC 6.1.1.12). Catalysed by aspartyl-tRNA synthetase: aspS (REQ_21360).
L-Glutamate => L-Glutamyl-tRNA(Glu). tRNA(Glu) + L-Glutamate + ATP <=> L-Glutamyl-tRNA(Glu) + Diphosphate + AMP (R05578, EC 6.1.1.17). Catalysed by glutamyl-tRNA synthetase: gltX (REQ_03390), gltS (REQ_31400).
L-Serine => L-Seryl-tRNA(Sec). ATP + L-Serine + tRNA(Sec) <=> AMP + Diphosphate + L-Seryl-tRNA(Sec) (R08218, EC 6.1.1.11). Catalysed by seryl-tRNA synthetase: serS.
L-Seryl-tRNA(Sec) => L-Selenocysteinyl-tRNA(Sec). L-Seryl-tRNA(Sec) + Selenophosphoric acid <=> L-Selenocysteinyl-tRNA(Sec) + Orthophosphate (R08219, EC 2.9.1.1). Catalysed by L-seryl-tRNA(Ser) seleniumtransferase: selA (REQ_12350).

Name of this pathway: Aminoacyl-tRNA biosynthesis - Prescottella equi
KEGG pathway req00970
Class: Genetic Information Processing > Translation
